Pyrimidine biosynthesis in Methanothermus fervidus DSM 2088

Genome GCF_000166095.1 (Euryarchaeota); 8 of 10 orthologous groups present.

- PyrB, Asparta (COG0540; Hte carbamoyltransferase, catalytic subunit): MFER_RS00015 (WP_013413086.1, 303 aa)
- AllB, Dihydroorotase (COG0044; EC 3.5.2.3): MFER_RS03550 (WP_013413774.1, 429 aa)
  (S)-dihydroorotate + H2O = N-carbamoyl-L-aspartate + H(+)
- PyrD, Dihydroorotate dehydrogenase (COG0167; EC 1.3.5.2): MFER_RS05925 (WP_013414218.1, 301 aa)
  (S)-dihydroorotate + a quinone = orotate + a quinol
- PyrE, Orotate phosphoribosyltransferase (COG0461; EC 2.4.2.10): MFER_RS00700 (WP_187286196.1, 175 aa)
  orotidine 5'-phosphate + diphosphate = orotate + 5-phospho-alpha-D-ribose 1-diphosphate
- PyrF, Orotidine-5'-phosphate decarboxylase (COG0284; EC 4.1.1.23): MFER_RS00450 (WP_048060523.1, 218 aa)
  orotidine 5'-phosphate + H(+) = UMP + CO2
- PyrH, Uridylate kinase (COG0528; EC 2.7.4.22): MFER_RS04655 (WP_013413990.1, 223 aa)
  UMP + ATP = UDP + ADP
- Ndk, Nucleoside diphosphate kinase (COG0105; EC 2.7.4.6): MFER_RS02260 (WP_013413527.1, 150 aa)
  (1) a ribonucleoside 5'-diphosphate + ATP = a ribonucleoside 5'-triphosphate + ADP. (2) a 2'-deoxyribonucleoside 5'-diphosphate + ATP = a 2'-deoxyribonucleoside 5'-triphosphate + ADP
- PyrG, CTP synthase (UTP-ammonia lyase) (COG0504; EC 6.3.4.2): MFER_RS02135 (WP_013413502.1, 537 aa)
  UTP + L-glutamine + ATP + H2O = CTP + L-glutamate + ADP + phosphate + 2 H(+)
Not found in this genome: PyrC (COG0418), Adk (COG0563)
